EMBL GEMs Mycobacterium chlorophenolicum DSM 43826: Cofactor and Prosthetic Group Biosynthesis
Organism: Mycobacterium chlorophenolicum DSM 43826
128 reactions and 123 genes.
The model file names no subsystems; reactions are grouped by the subsystem or pathway that their identifiers have in BiGG, VMH, KEGG or MetaCyc, so a group may be only a fragment of its pathway.

1. 4-amino-4-deoxychorismate synthase, EC 2.6.1.85
   Chorismate + L-Glutamine -> 4-amino-4-deoxychorismate + L-Glutamate  (cytosol)
   Genes: WP_082168636.1 or (WP_048472526.1 and WP_048473754.1)

2. 4-aminobenzoate synthase, EC 4.1.3.38
   4-amino-4-deoxychorismate -> 4-Aminobenzoate + H+ + Pyruvate  (cytosol)
   Genes: WP_048473975.1 or WP_082168636.1

3. Dihydropteroate synthase, EC 2.5.1.15
   4-Aminobenzoate + 6-hydroxymethyl-dihydropterin pyrophosphate -> Dihydropteroate + Diphosphate  (cytosol)
   Genes: WP_048468743.1 or WP_048473524.1

4. Dihydrofolate synthase, EC 6.3.2.17
   ATP + Dihydropteroate + L-Glutamate -> ADP + 7,8-Dihydrofolate + H+ + Phosphate  (cytosol)
   Genes: WP_048468307.1

5. Dihydrofolate reductase, EC 1.5.1.3
   7,8-Dihydrofolate + H+ + Nicotinamide adenine dinucleotide phosphate - reduced <-> Nicotinamide adenine dinucleotide phosphate + 5,6,7,8-Tetrahydrofolate  (cytosol)
   Genes: WP_082168809.1

6. 1-deoxy-D-xylulose 5-phosphate synthase, EC 2.2.1.7
   Glyceraldehyde 3-phosphate + H+ + Pyruvate -> CO2 + 1-deoxy-D-xylulose 5-phosphate  (cytosol)
   Genes: WP_048469864.1

7. 1-deoxy-D-xylulose reductoisomerase, EC 1.1.1.267
   1-deoxy-D-xylulose 5-phosphate + H+ + Nicotinamide adenine dinucleotide phosphate - reduced -> 2-C-methyl-D-erythritol 4-phosphate + Nicotinamide adenine dinucleotide phosphate  (cytosol)
   Genes: WP_048470014.1

8. 2-C-methyl-D-erythritol 4-phosphate cytidylyltransferase, EC 2.7.7.60
   2-C-methyl-D-erythritol 4-phosphate + CTP + H+ -> 4-(cytidine 5'-diphospho)-2-C-methyl-D-erythritol + Diphosphate  (cytosol)
   Genes: WP_048473226.1 or WP_048473227.1

9. 4-(cytidine 5'-diphospho)-2-C-methyl-D-erythritol kinase, EC 2.7.1.148
   4-(cytidine 5'-diphospho)-2-C-methyl-D-erythritol + ATP -> 2-phospho-4-(cytidine 5'-diphospho)-2-C-methyl-D-erythritol + ADP + H+  (cytosol)
   Genes: WP_048473745.1

10. 2-C-methyl-D-erythritol 2,4-cyclodiphosphate synthase, EC 4.6.1.12
   2-phospho-4-(cytidine 5'-diphospho)-2-C-methyl-D-erythritol -> 2-C-methyl-D-erythritol 2,4-cyclodiphosphate + CMP  (cytosol)
   Genes: WP_048468670.1

11. 2C-methyl-D-erythritol 2,4 cyclodiphosphate dehydratase
   2-C-methyl-D-erythritol 2,4-cyclodiphosphate + Nicotinamide adenine dinucleotide - reduced -> 1-hydroxy-2-methyl-2-(E)-butenyl 4-diphosphate + H2O + Nicotinamide adenine dinucleotide  (cytosol)
   Genes: WP_048470012.1

12. 1-hydroxy-2-methyl-2-(E)-butenyl 4-diphosphate reductase (dmpp), EC 1.17.1.2
   H+ + 1-hydroxy-2-methyl-2-(E)-butenyl 4-diphosphate + Nicotinamide adenine dinucleotide - reduced -> Dimethylallyl diphosphate + H2O + Nicotinamide adenine dinucleotide  (cytosol)
   Genes: WP_043408891.1 or WP_048473621.1

13. Dimethylallyltranstransferase, EC 2.5.1.1
   Dimethylallyl diphosphate + Isopentenyl diphosphate -> Geranyl diphosphate + Diphosphate  (cytosol)
   Genes: WP_048420643.1 or WP_048469761.1 or WP_048470811.1

14. Geranyltranstransferase, EC 2.5.1.10
   Geranyl diphosphate + Isopentenyl diphosphate -> Farnesyl diphosphate + Diphosphate  (cytosol)
   Genes: WP_048420643.1 or WP_048470811.1 or WP_048471541.1 or WP_048471980.1 or WP_048474131.1

15. Octaprenyl pyrophosphate synthase, EC 2.5.1.90
   Farnesyl diphosphate + 5 Isopentenyl diphosphate -> All-trans-Octaprenyl diphosphate + 5 Diphosphate  (cytosol)
   Genes: WP_048420643.1 or WP_048469761.1

16. 1,4-dihydroxy-2-naphthoate octaprenyltransferase
   1,4-Dihydroxy-2-naphthoate + All-trans-Octaprenyl diphosphate -> 2-Demethylmenaquinone 8 + CO2 + H+ + Diphosphate  (cytosol)
   Genes: WP_048470709.1

17. S-adenosylmethione:2-demethylmenaquinone methyltransferase
   2-Demethylmenaquinone 8 + S-Adenosyl-L-methionine -> S-Adenosyl-L-homocysteine + H+ + Menaquinone 8  (cytosol)
   Genes: WP_048472251.1 or WP_048473806.1

18. L-aspartate oxidase
   L-Aspartate + Menaquinone 8 -> H+ + Iminoaspartate + Menaquinol 8  (cytosol)
   Genes: WP_048468860.1

19. Quinolinate synthase, EC 2.5.1.72
   Dihydroxyacetone phosphate + Iminoaspartate -> 2 H2O + Phosphate + Quinolinate  (cytosol)
   Genes: WP_048470224.1

20. Nicotinate-nucleotide diphosphorylase (carboxylating), EC 2.4.2.19
   2 H+ + 5-Phospho-alpha-D-ribose 1-diphosphate + Quinolinate -> CO2 + Nicotinate D-ribonucleotide + Diphosphate  (cytosol)
   Genes: WP_048470223.1

21. Undecaprenyl diphosphate synthase, EC 2.5.1, 2.5.1.31, 2.5.1.
   Farnesyl diphosphate + 8 Isopentenyl diphosphate -> 8 Diphosphate + Undecaprenyl diphosphate  (cytosol)
   Genes: WP_048471980.1

22. Isopentenyl-diphosphate D-isomerase, EC 5.3.3.2
   Isopentenyl diphosphate <-> Dimethylallyl diphosphate  (cytosol)
   Genes: WP_048470082.1 or WP_048471544.1

23. 1-hydroxy-2-methyl-2-(E)-butenyl 4-diphosphate reductase (ipdp), EC 1.17.1.2
   H+ + 1-hydroxy-2-methyl-2-(E)-butenyl 4-diphosphate + Nicotinamide adenine dinucleotide - reduced -> H2O + Isopentenyl diphosphate + Nicotinamide adenine dinucleotide  (cytosol)
   Genes: WP_043408891.1 or WP_048473621.1

24. Pyridoxine 5'-phosphate synthase
   1-deoxy-D-xylulose 5-phosphate + Nicotinamide adenine dinucleotide + O-Phospho-4-hydroxy-L-threonine -> CO2 + H+ + 2 H2O + Nicotinamide adenine dinucleotide - reduced + Pyridoxine 5'-phosphate + Phosphate  (cytosol)

25. Pyridoxine 5'-phosphate oxidase, EC 1.4.3.5
   O2 + Pyridoxine 5'-phosphate -> Hydrogen peroxide + Pyridoxal 5'-phosphate  (cytosol)
   Genes: WP_048473898.1

26. D-alanine transaminase
   D-Alanine + Pyridoxal 5'-phosphate -> Pyridoxamine 5'-phosphate + Pyruvate  (cytosol)
   Genes: WP_048473639.1

27. Hypothetical enyme, EC 3.1.3.74
   H2O + Pyridoxamine 5'-phosphate -> Phosphate + Pyridoxamine  (cytosol)
   Genes: WP_048470476.1

28. Pyridoxamine 5'-phosphate oxidase, EC 1.4.3.5
   H2O + O2 + Pyridoxamine 5'-phosphate -> Hydrogen peroxide + Ammonium + Pyridoxal 5'-phosphate  (cytosol)
   Genes: WP_048473898.1

29. Alanine transaminase
   L-Alanine + Pyridoxal 5'-phosphate -> Pyridoxamine 5'-phosphate + Pyruvate  (cytosol)
   Genes: WP_048473639.1

30. Pyridoxal 5-phosphate phosphatase, EC 3.1.3.74
   H2O + Pyridoxal 5'-phosphate -> Phosphate + Pyridoxal  (cytosol)
   Genes: WP_048470476.1 or WP_048472233.1

31. Pyridoxal kinase, EC 2.7.1.35
   ATP + Pyridoxal -> ADP + H+ + Pyridoxal 5'-phosphate  (cytosol)

32. Pyridoxine 5-phosphate phosphatase, EC 3.1.3.74
   H2O + Pyridoxine 5'-phosphate -> Phosphate + Pyridoxine  (cytosol)
   Genes: WP_048470476.1

33. Thiazole phosphate synthesis
   ATP + L-Cysteine + 1-deoxy-D-xylulose 5-phosphate + L-Tyrosine -> 4-Methyl-5-(2-phosphoethyl)-thiazole + L-Alanine + AMP + CO2 + H+ + H2O + Diphosphate + 4-Hydroxy-benzyl alcohol  (cytosol)
   Genes: WP_048418875.1 or WP_048470415.1

34. Thiamine-phosphate diphosphorylase, EC 2.5.1.3
   2-Methyl-4-amino-5-hydroxymethylpyrimidine diphosphate + 4-Methyl-5-(2-phosphoethyl)-thiazole + H+ -> Diphosphate + Thiamin monophosphate  (cytosol)
   Genes: WP_048470414.1

35. Thiamine-phosphate kinase, EC 2.7.4.16
   ATP + Thiamin monophosphate -> ADP + Thiamine diphosphate  (cytosol)
   Genes: WP_048470101.1

36. 2-oxoglutarate decarboxylase, EC 4.1.1.71
   2-Oxoglutarate + H+ + Thiamine diphosphate -> CO2 + Succinate semialdehyde-thiamin diphosphate anion  (cytosol)
   Genes: WP_048470618.1

37. 2-succinyl-6-hydroxy-2,4-cyclohexadiene 1-carboxylate synthase
   Isochorismate + Succinate semialdehyde-thiamin diphosphate anion -> 2-Succinyl-6-hydroxy-2,4-cyclohexadiene-1-carboxylate + Pyruvate + Thiamine diphosphate  (cytosol)
   Genes: WP_048470618.1

38. O-succinylbenzoate-CoA synthase, EC 4.2.1.113
   2-Succinyl-6-hydroxy-2,4-cyclohexadiene-1-carboxylate -> H2O + O-Succinylbenzoate  (cytosol)
   Genes: WP_082168869.1

39. O-succinylbenzoate-CoA ligase, EC 6.2.1.26
   ATP + Coenzyme A + O-Succinylbenzoate -> AMP + Diphosphate + O-Succinylbenzoyl-CoA  (cytosol)
   Genes: WP_048469532.1 or WP_082168868.1

40. Naphthoate synthase, EC 4.1.3.36
   O-Succinylbenzoyl-CoA -> Coenzyme A + 1,4-Dihydroxy-2-naphthoate  (cytosol)
   Genes: WP_048470604.1 or WP_048471721.1 or WP_048473290.1

41. Gamma-glutamylcysteine synthetase, EC 6.3.2.2
   ATP + L-Cysteine + L-Glutamate -> ADP + Gamma-L-Glutamyl-L-cysteine + H+ + Phosphate  (cytosol)
   Genes: WP_082169032.1

42. Glutathione synthetase, EC 6.3.2.3
   ATP + Gamma-L-Glutamyl-L-cysteine + Glycine -> ADP + Reduced glutathione + H+ + Phosphate  (cytosol)

43. Formaldehyde glutathione ligase (spontaneous), EC 4.4.1.22
   Formaldehyde + Reduced glutathione <-> Hydroxymethylglutathione  (cytosol)
   Genes: none (spontaneous)

44. Formaldehyde dehydrogenase, EC 1.1.1, 1.1.1.284
   Hydroxymethylglutathione + Nicotinamide adenine dinucleotide <-> S-Formylglutathione + H+ + Nicotinamide adenine dinucleotide - reduced  (cytosol)
   Genes: WP_048417146.1 or WP_048473165.1

45. S-Formylglutathione hydralase, EC 3.1.2.12
   S-Formylglutathione + H2O -> Formate + Reduced glutathione + H+  (cytosol)

46. Glutathione oxidoreductase, EC 1.8.1.7
   Oxidized glutathione + H+ + Nicotinamide adenine dinucleotide phosphate - reduced <-> 2 Reduced glutathione + Nicotinamide adenine dinucleotide phosphate  (cytosol)
   Genes: WP_048469994.1 or WP_048470861.1

47. Glutamyl-tRNA synthetase, EC 6.1.1.24
   ATP + L-Glutamate + TRNA (Glu) -> AMP + L-Glutamyl-tRNA(Glu) + Diphosphate  (cytosol)
   Genes: WP_082169034.1

48. Glutamyl-tRNA reductase, EC 1.2.1.70
   L-Glutamyl-tRNA(Glu) + H+ + Nicotinamide adenine dinucleotide phosphate - reduced -> L-Glutamate 1-semialdehyde + Nicotinamide adenine dinucleotide phosphate + TRNA (Glu)  (cytosol)
   Genes: WP_048470551.1

49. Glutamate-1-semialdehyde aminotransferase, EC 5.4.3.8
   L-Glutamate 1-semialdehyde <-> 5-Amino-4-oxopentanoate  (cytosol)
   Genes: WP_048470573.1 or WP_048470679.1 or WP_082168862.1

50. Porphobilinogen synthase, EC 4.2.1.24
   2 5-Amino-4-oxopentanoate -> H+ + 2 H2O + Porphobilinogen  (cytosol)
   Genes: WP_048470553.1

51. Hydroxymethylbilane synthase, EC 4.3.1.8
   H2O + 4 Porphobilinogen -> Hydroxymethylbilane + 4 Ammonium  (cytosol)
   Genes: WP_048418727.1

52. Uroporphyrinogen-III synthase, EC 4.2.1.75
   Hydroxymethylbilane -> H2O + Uroporphyrinogen III  (cytosol)
   Genes: WP_082168863.1

53. Uroporphyrinogen methyltransferase, EC 2.1.1.107
   2 S-Adenosyl-L-methionine + Uroporphyrinogen III -> 2 S-Adenosyl-L-homocysteine + Dihydrosirohydrochlorin + H+  (cytosol)
   Genes: WP_048469987.1

54. Sirohydrochlorin dehydrogenase (NAD), EC 1.3.1.76
   Dihydrosirohydrochlorin + Nicotinamide adenine dinucleotide -> H+ + Nicotinamide adenine dinucleotide - reduced + Sirohydrochlorin  (cytosol)
   Genes: WP_048469987.1

55. Sirohydrochlorin ferrochelatase, EC 4.99.1.4
   Fe2+ + Sirohydrochlorin -> 3 H+ + Siroheme  (cytosol)
   Genes: WP_048469987.1

56. SHCHD3
   Dihydrosirohydrochlorin + Nicotinamide adenine dinucleotide -> H+ + Nicotinamide adenine dinucleotide - reduced + Sirohydrochlorin 2  (cytosol)
   Genes: WP_048469987.1

57. Uroporphyrinogen decarboxylase (uroporphyrinogen III), EC 4.1.1.37
   4 H+ + Uroporphyrinogen III -> 4 CO2 + Coproporphyrinogen III  (cytosol)
   Genes: WP_048469859.1

58. Coproporphyrinogen oxidase (O2 required), EC 1.3.3.3
   Coproporphyrinogen III + 2 H+ + O2 -> 2 CO2 + 2 H2O + Protoporphyrinogen IX  (cytosol)
   Genes: WP_048468366.1

59. Protoporphyrinogen oxidase (aerobic), EC 1.3.3.4
   1.5 O2 + Protoporphyrinogen IX -> 3 H2O + Protoporphyrin  (cytosol)
   Genes: WP_048469858.1 or WP_048473423.1

60. Ferrochelatase, EC 4.99.1.1
   Fe2+ + Protoporphyrin -> 2 H+ + Protoheme  (cytosol)
   Genes: WP_082168799.1

61. O-Phospho-4-hydroxy-L-threonine:2-oxoglutarate aminotransferase, EC 2.6.1.52
   L-Glutamate + 2-Oxo-3-hydroxy-4-phosphobutanoate <-> 2-Oxoglutarate + O-Phospho-4-hydroxy-L-threonine  (cytosol)
   Genes: WP_048473905.1

62. 4-Hydroxy-L-threonine synthase, EC 4.2.3.1
   H2O + O-Phospho-4-hydroxy-L-threonine -> 4-Hydroxy-L-threonine + Phosphate  (cytosol)
   Genes: WP_048473430.1

63. 4-Hydroxy-L-threonine kinase, EC 2.7.1
   4-Hydroxy-L-threonine + ATP -> ADP + H+ + O-Phospho-4-hydroxy-L-threonine  (cytosol)

64. S-adenosylmethione:2-demthylmenaquinole methyltransferase (menaquinone 8), EC 2.1.1.163
   2-Demethylmenaquinol 8 + S-Adenosyl-L-methionine -> S-Adenosyl-L-homocysteine + H+ + Menaquinol 8  (cytosol)
   Genes: WP_006246591.1 or WP_006246594.1 or WP_048468736.1 or WP_048473806.1

65. Aspartate 1-decarboxylase, EC 4.1.1.15
   L-Aspartate + H+ -> Beta-Alanine + CO2  (cytosol)
   Genes: WP_048468684.1

66. Pantothenate synthase, EC 6.3.2.1
   Beta-Alanine + ATP + (R)-Pantoate -> AMP + H+ + (R)-Pantothenate + Diphosphate  (cytosol)
   Genes: WP_048468685.1

67. Pantothenate kinase, EC 2.7.1.33
   ATP + (R)-Pantothenate -> D-4'-Phosphopantothenate + ADP + H+  (cytosol)
   Genes: WP_048468683.1 or WP_048473641.1

68. Phosphopantothenate-cysteine ligase, EC 6.3.2.5
   D-4'-Phosphopantothenate + CTP + L-Cysteine -> N-((R)-4-Phosphopantothenoyl)-L-cysteine + CMP + H+ + Diphosphate  (cytosol)
   Genes: WP_048417832.1

69. Phosphopantothenoylcysteine decarboxylase, EC 4.1.1.36
   N-((R)-4-Phosphopantothenoyl)-L-cysteine + H+ -> CO2 + Pantetheine 4'-phosphate  (cytosol)
   Genes: WP_048417832.1

70. Pantetheine-phosphate adenylyltransferase, EC 2.7.7.3
   ATP + H+ + Pantetheine 4'-phosphate -> Dephospho-CoA + Diphosphate  (cytosol)
   Genes: WP_048470089.1

71. Dephospho-CoA kinase, EC 2.7.1.24
   ATP + Dephospho-CoA -> ADP + Coenzyme A + H+  (cytosol)
   Genes: WP_048473139.1

72. L-aspartate oxidase
   L-Aspartate + Ubiquinone-8 -> H+ + Iminoaspartate + Ubiquinol-8  (cytosol)
   Genes: WP_048468860.1

73. L-aspartate oxidase, EC 1.5.99
   L-Aspartate + Fumarate -> H+ + Iminoaspartate + Succinate  (cytosol)
   Genes: WP_048468860.1 or WP_048469634.1

74. L-aspartate oxidase, EC 1.4.3.16
   L-Aspartate + O2 -> H+ + Hydrogen peroxide + Iminoaspartate  (cytosol)
   Genes: WP_048468860.1

75. Biotin synthase (ala-L producing)
   L-Cysteine + Dethiobiotin -> L-Alanine + Biotin + 2 H+  (cytosol)
   Genes: WP_048469639.1

76. Biotin synthase, EC 2.8.1.6
   Dethiobiotin + 2 Sulfur <-> Biotin + Hydrogen sulfide  (cytosol)
   Genes: WP_048469639.1

77. Cobinamide adenyltransferase, EC 2.5.1.17
   ATP + Cobinamide + H+ <-> Adenosyl cobinamide + Inorganic triphosphate  (cytosol)
   Genes: WP_048469989.1

78. Cob(I)alamin adenosyltransferase, EC 2.5.1.17
   ATP + Cob(I)alamin + H+ <-> Adenosylcobalamin + Inorganic triphosphate  (cytosol)
   Genes: WP_048469989.1

79. Cobinamide adenyltransferase
   ATP + Cobinamide + H2O -> Adenosyl cobinamide + Phosphate + Diphosphate  (cytosol)

80. Cob(I)alamin adenosyltransferase, EC 2.5.1.17
   ATP + Cob(I)alamin + H2O -> Adenosylcobalamin + Phosphate + Diphosphate  (cytosol)

81. Chorismate pyruvate lyase, EC 4.1.3.40
   Chorismate -> 4-Hydroxybenzoate + Pyruvate  (cytosol)

82. Cyclic pyranopterin monophosphate synthase, EC 4.1.99.18
   GTP + H2O -> Cyclic pyranopterin monophosphate + Diphosphate  (cytosol)
   Genes: (WP_048471653.1 and WP_048473918.1) or (WP_048473913.1 and WP_048473918.1)

83. Molybdopterin synthase
   Cyclic pyranopterin monophosphate + Cu2+ + 2 MoaD Protein with thiocarboxylate -> 5 H+ + 2 MoaD Protein with carboxylate + Molybdopterin  (cytosol)

84. Molybdopterin synthase sulfurylase
   ATP + H+ + MoaD Protein with carboxylate -> MoaD Protein with bound AMP + Diphosphate  (cytosol)

85. MoaD sulfuration (nadh, assumed)
   IscS with bound sulfur + MoaD Protein with bound AMP + Nicotinamide adenine dinucleotide - reduced -> AMP + IscS sulfur acceptor protein + MoaD Protein with thiocarboxylate + Nicotinamide adenine dinucleotide  (cytosol)

86. ISC Cysteine desulfuration
   L-Cysteine + IscS sulfur acceptor protein -> L-Alanine + IscS with bound sulfur  (cytosol)
   Genes: WP_048470135.1 or WP_048472089.1

87. Molybdopterin adenylyltransferase, EC 2.7.7.75
   ATP + H+ + Molybdopterin -> Adenylated molybdopterin + Diphosphate  (cytosol)
   Genes: WP_048473917.1

88. Bis-molybdenum cofactor synthase
   Molybdenum cofactor + Adenylated molybdopterin -> AMP + Bis-molybdenum cofactor + Cu2+  (cytosol)
   Genes: WP_048419918.1 or WP_048470472.1

89. Bis-molybdopterin guanine dinucleotide synthase (single GDP)
   Bis-molybdenum cofactor + GTP + H+ -> Bis-molybdopterin mono-guanine dinucleotide + Diphosphate  (cytosol)
   Genes: WP_082168606.1

90. Bis-molybdopterin guanine dinucleotide synthase
   Bis-molybdopterin mono-guanine dinucleotide + GTP + H+ -> Bis-molybdopterin guanine dinucleotide + Diphosphate  (cytosol)
   Genes: WP_082168606.1

91. Molybdenum cofactor synthase
   2 H+ + Molybdate + Adenylated molybdopterin -> AMP + Cu2+ + H2O + Molybdenum cofactor  (cytosol)
   Genes: WP_048419918.1 or WP_048470472.1

92. 3,4-Dihydroxy-2-butanone-4-phosphate synthase, EC 4.1.99.12
   D-Ribulose 5-phosphate -> 3,4-dihydroxy-2-butanone 4-phosphate + Formate + H+  (cytosol)
   Genes: WP_048471045.1

93. Riboflavin synthase, EC 2.5.1.78
   4-(1-D-Ribitylamino)-5-aminouracil + 3,4-dihydroxy-2-butanone 4-phosphate -> 6,7-Dimethyl-8-(1-D-ribityl)lumazine + 2 H2O + Phosphate  (cytosol)
   Genes: WP_048469706.1 and WP_048470243.1

94. Riboflavin synthase, EC 2.5.1.9
   2 6,7-Dimethyl-8-(1-D-ribityl)lumazine -> 4-(1-D-Ribitylamino)-5-aminouracil + Riboflavin  (cytosol)
   Genes: WP_048469706.1 and WP_048470243.1

95. Riboflavin kinase, EC 2.7.1.26
   ATP + Riboflavin -> ADP + FMN + H+  (cytosol)
   Genes: WP_048416764.1 or WP_048470858.1 or WP_082168625.1

96. FMN adenylyltransferase, EC 2.7.7.2
   ATP + FMN + H+ -> Flavin adenine dinucleotide oxidized + Diphosphate  (cytosol)
   Genes: WP_048416764.1 or WP_082168625.1

97. FMN reductase, EC 1.5.1.42
   FMN + H+ + Nicotinamide adenine dinucleotide - reduced -> Reduced FMN + Nicotinamide adenine dinucleotide  (cytosol)
   Genes: WP_048474195.1

98. Erythrose 4-phosphate dehydrogenase, EC 1.2.1.72
   D-Erythrose 4-phosphate + H2O + Nicotinamide adenine dinucleotide <-> 4-Phospho-D-erythronate + 2 H+ + Nicotinamide adenine dinucleotide - reduced  (cytosol)

99. Erythronate 4-phosphate (4per) dehydrogenase, EC 1.1.1.290
   4-Phospho-D-erythronate + Nicotinamide adenine dinucleotide <-> H+ + Nicotinamide adenine dinucleotide - reduced + 2-Oxo-3-hydroxy-4-phosphobutanoate  (cytosol)

100. GDP diphosphokinase, EC 2.7.6.5
   ATP + GDP -> AMP + H+ + Guanosine 3',5'-bis(diphosphate)  (cytosol)

101. Guanosine-3',5'-bis(diphosphate) 3'-diphosphatase, EC 3.1.7.2
   H2O + Guanosine 3',5'-bis(diphosphate) -> GDP + Diphosphate  (cytosol)
   Genes: WP_048473732.1

102. Glutathione hydralase (periplasmic), EC 3.4.19, 3.4.19.13
   Reduced glutathione + H2O -> Cys-Gly + L-Glutamate  (periplasm)

103. GTP cyclohydrolase I, EC 3.5.4.16
   GTP + H2O -> 2-Amino-4-hydroxy-6-(erythro-1,2,3-trihydroxypropyl)dihydropteridine triphosphate + Formate + H+  (cytosol)
   Genes: WP_048468691.1

104. Dihydroneopterin triphosphate pyrophosphatase, EC 3.6.1.67
   2-Amino-4-hydroxy-6-(erythro-1,2,3-trihydroxypropyl)dihydropteridine triphosphate + H2O -> Dihydroneopterin monophosphate + H+ + Diphosphate  (cytosol)
   Genes: WP_011767888.1 or WP_048471287.1 or WP_048473539.1 or WP_048473557.1 or WP_048474222.1

105. Dihydroneopterin monophosphate dephosphorylase, EC 3.6.1.-
   Dihydroneopterin monophosphate + H2O -> Dihydroneopterin + Phosphate  (cytosol)
   Genes: WP_011767888.1 or WP_048471287.1 or WP_048474222.1 or WP_082168896.1

106. Dihydroneopterin aldolase reversible, EC 4.1.2.25
   Dihydroneopterin <-> 6-hydroxymethyl dihydropterin + Glycolaldehyde  (cytosol)
   Genes: WP_048468690.1

107. 6-hydroxymethyl-dihydropterin pyrophosphokinase, EC 2.7.6.3
   6-hydroxymethyl dihydropterin + ATP -> 6-hydroxymethyl-dihydropterin pyrophosphate + AMP + H+  (cytosol)

108. GTP cyclohydrolase II (25drapp), EC 3.5.4.25
   GTP + 3 H2O -> 2,5-Diamino-6-(ribosylamino)-4-(3H)-pyrimidinone 5'-phosphate + Formate + 2 H+ + Diphosphate  (cytosol)

109. Diaminohydroxyphosphoribosylaminopryrimidine deaminase (25drapp), EC 3.5.4.26
   2,5-Diamino-6-(ribosylamino)-4-(3H)-pyrimidinone 5'-phosphate + H+ + H2O -> 5-Amino-6-(5'-phosphoribosylamino)uracil + Ammonium  (cytosol)
   Genes: WP_048469708.1

110. 5-amino-6-(5-phosphoribosylamino)uracil reductase, EC 1.1.1.193
   5-Amino-6-(5'-phosphoribosylamino)uracil + H+ + Nicotinamide adenine dinucleotide phosphate - reduced -> 5-Amino-6-(5'-phosphoribitylamino)uracil + Nicotinamide adenine dinucleotide phosphate  (cytosol)
   Genes: WP_048469854.1

111. Pyrimidine phosphatase, EC 3.1.3.-
   5-Amino-6-(5'-phosphoribitylamino)uracil + H2O -> 4-(1-D-Ribitylamino)-5-aminouracil + Phosphate  (cytosol)

112. GTP diphosphokinase, EC 2.7.6.5
   ATP + GTP -> AMP + Guanosine 3'-diphosphate 5'-triphosphate + H+  (cytosol)
   Genes: WP_048470254.1 or WP_048471704.1

113. Guanosine 3'-diphosphate 5'-triphosphate 3'-diphosphatase, EC 3.1.7.2
   Guanosine 3'-diphosphate 5'-triphosphate + H2O -> GTP + Diphosphate  (cytosol)
   Genes: WP_048473732.1

114. Hydroxymethylpyrimidine kinase (ATP), EC 2.7.1.49
   4-Amino-5-hydroxymethyl-2-methylpyrimidine + ATP -> 4-Amino-2-methyl-5-phosphomethylpyrimidine + ADP + H+  (cytosol)
   Genes: WP_048470448.1

115. Phosphomethylpyrimidine kinase, EC 2.7.4.7
   4-Amino-2-methyl-5-phosphomethylpyrimidine + ATP -> 2-Methyl-4-amino-5-hydroxymethylpyrimidine diphosphate + ADP  (cytosol)
   Genes: WP_048470448.1

116. Isochorismate synthase, EC 5.4.4.2
   Chorismate <-> Isochorismate  (cytosol)
   Genes: WP_048471364.1

117. Isochorismatase, EC 3.3.2.1
   H2O + Isochorismate -> 2,3-Dihydro-2,3-dihydroxybenzoate + Pyruvate  (cytosol)
   Genes: WP_048473453.1

118. 2,3-dihydro-2,3-dihydroxybenzoate dehydrogenase, EC 1.3.1.28
   2,3-Dihydro-2,3-dihydroxybenzoate + Nicotinamide adenine dinucleotide <-> 2,3-Dihydroxybenzoate + H+ + Nicotinamide adenine dinucleotide - reduced  (cytosol)
   Genes: WP_048468870.1

119. 2,3-dihydroxybenzoate adenylate synthase, EC 2.7.7.58
   2,3-Dihydroxybenzoate + ATP + H+ -> (2,3-Dihydroxybenzoyl)adenylate + Diphosphate  (cytosol)

120. Enterochelin synthase
   3 (2,3-Dihydroxybenzoyl)adenylate + 3 L-seryl-AMP -> 6 AMP + Enterochelin + 9 H+  (cytosol)
   Genes: WP_048471392.1

121. 3-methyl-2-oxobutanoate hydroxymethyltransferase, EC 2.1.2.11
   3-Methyl-2-oxobutanoate + H2O + 5,10-Methylenetetrahydrofolate -> 2-Dehydropantoate + 5,6,7,8-Tetrahydrofolate  (cytosol)
   Genes: WP_048468810.1

122. 2-dehydropantoate 2-reductase, EC 1.1.1.169
   2-Dehydropantoate + H+ + Nicotinamide adenine dinucleotide phosphate - reduced -> Nicotinamide adenine dinucleotide phosphate + (R)-Pantoate  (cytosol)

123. NAD diphosphatase, EC 3.6.1.9
   H2O + Nicotinamide adenine dinucleotide -> AMP + 2 H+ + NMN  (cytosol)
   Genes: WP_048470126.1 or WP_048471353.1

124. NMN nucleosidase, EC 3.2.2.14
   H2O + NMN -> H+ + Nicotinamide + Alpha-D-Ribose 5-phosphate  (cytosol)

125. Nicotinamidase, EC 3.5.1.19
   H2O + Nicotinamide -> Nicotinate + Ammonium  (cytosol)
   Genes: WP_048468315.1 or WP_048471100.1 or WP_048472288.1

126. NAD kinase, EC 2.7.1.23
   ATP + Nicotinamide adenine dinucleotide -> ADP + H+ + Nicotinamide adenine dinucleotide phosphate  (cytosol)
   Genes: WP_048469369.1

127. Ribosylnicotinamide kinase, EC 2.7.1.22
   ATP + N Ribosylnicotinamide C11H15N2O5 -> ADP + H+ + NMN  (cytosol)
   Genes: WP_048468841.1

128. (L-seryl)adenylate synthase
   ATP + H+ + L-Serine <-> Diphosphate + L-seryl-AMP  (cytosol)
   Genes: WP_048468702.1

Genes: WP_048473430.1, WP_048473975.1, WP_082168636.1, WP_048472526.1, WP_048473754.1, WP_048473639.1, WP_006246591.1, WP_006246594.1, WP_048468736.1, WP_048473806.1, WP_048472251.1, WP_048469854.1, WP_048468684.1, WP_048468860.1, WP_048469634.1, WP_048419918.1, WP_048470472.1, WP_082168606.1, WP_048469639.1, WP_048469989.1, WP_048473745.1, WP_048471653.1, WP_048473918.1, WP_048473913.1, WP_048468366.1, WP_048471045.1, WP_048468870.1, WP_082168809.1, WP_048468307.1, WP_048470709.1, WP_048468690.1, WP_048469708.1, WP_048468743.1, WP_048473524.1, WP_048420643.1, WP_048469761.1, WP_048470811.1, WP_043408891.1, WP_048473621.1, WP_011767888.1, WP_048471287.1, WP_048474222.1, WP_082168896.1, WP_048473539.1, WP_048473557.1, WP_048473139.1, WP_048470014.1, WP_048469864.1, WP_048471392.1, WP_048417146.1, WP_048473165.1, WP_082168799.1, WP_048416764.1, WP_082168625.1, WP_048474195.1, WP_048470573.1, WP_048470679.1, WP_082168862.1, WP_048473732.1, WP_082169032.1, WP_048470551.1, WP_082169034.1, WP_048471541.1, WP_048471980.1, WP_048474131.1, WP_048469994.1, WP_048470861.1, WP_048468691.1, WP_048470254.1, WP_048471704.1, WP_048418727.1, WP_048470448.1, WP_048470476.1, WP_048471364.1, WP_048473453.1, WP_048470135.1, WP_048472089.1, WP_048470082.1, WP_048471544.1, WP_048470012.1, WP_048468670.1, WP_048473226.1, WP_048473227.1, WP_048468810.1, WP_048473917.1, WP_048470126.1, WP_048471353.1, WP_048469369.1, WP_048468315.1, WP_048471100.1, WP_048472288.1, WP_048470223.1, WP_048470604.1, WP_048471721.1, WP_048473290.1, WP_048473905.1, WP_048470618.1, WP_048468685.1, WP_048473898.1, WP_048468683.1, WP_048473641.1, WP_048470553.1, WP_048417832.1, WP_048469858.1, WP_048473423.1, WP_048470089.1, WP_048472233.1, WP_048470224.1, WP_048470858.1, WP_048469706.1, WP_048470243.1, WP_048468841.1, WP_048468702.1, WP_048469987.1, WP_048469532.1, WP_082168868.1, WP_082168869.1, WP_048418875.1, WP_048470415.1, WP_048470101.1, WP_048470414.1, WP_082168863.1, WP_048469859.1